Reactions without an EC number in the metabolic network bigg_iML1515 of Escherichia coli (strain K12) (part 3 of 3)

- Poly-?-1,6-N-acetyl-D-glucosamine synthase (PUACGAMS): Poly-?-1,6-N-acetyl-D-glucosamine + UDP <=> UDP-N-acetyl-alpha-D-glucosamine [cytoplasm]. Genes: pgaC and pgaD
- RE2954 (PYK6): dTDP + H(+) + phosphoenolpyruvate => pyruvate + dTTP [cytoplasm]. Genes: pykA
- L-rhamnonate dehydratase (RHMND): 2-dehydro-3-deoxy-L-rhamnonate + H2O <=> L-rhamnonate [cytoplasm]. Genes: rhmD
- RPnTP hydrolase (RPNTPH): ?-D-ribose-1-methylphosphonate-5-triphosphate + H2O => ?-D-ribose-1-methylphosphonate 5-phosphate + diphosphate [cytoplasm]. Genes: phnM
- Ribulose-5-Phosphate Phosphatase (RU5PP): D-ribulose 5-phosphate + H2O => D-ribulose + phosphate [cytoplasm]. Genes: hxpA
- S-2-hydroxyglutarate oxidase (SHGO): (S)-2-hydroxyglutarate + O2 => 2-oxoglutarate + H2O2 [cytoplasm]. Genes: lhgD
- Sulfoquinovosidase (SQGH): 1-(?-D-sulfoquinovosyl)glycerol + H2O => Sulphoquinovose + glycerol [cytoplasm]. Genes: yihQ
- Sulfoquinovose isomerase (SQVOSI): Sulphoquinovose => 6-deoxy-6-sulphofructose [cytoplasm]. Genes: yihS
- Tellurite methyltransferase (TEO2M): tellurite + S-adenosyl-L-methionine => Methanetelluronate + S-adenosyl-L-homocysteine [cytoplasm]. Genes: tehB
- Undecaprenyl-phosphate glucose phosphotransferase (UDPGPT): Undecaprenol-diphosphate-glucose + UMP <=> UDP-alpha-D-glucose + Undecaprenyl phosphate [cytoplasm]. Genes: wcaJ
- Ureidoglycine aminohydrolase (UGCIAMH): S-ureidoglycine + H2O => NH4(+) + (S)-ureidoglycolate [cytoplasm]. Genes: allE
- ?-D-xyloside xylohydrolase (XYHDL): Isoprimeverose + H2O => D-glucose + D-xylose [cytoplasm]. Genes: yicI
- Diacylglycerol kinase (n-C14:0) (DAGK140): ATP + 1,2 ditetradecanoylglycerol => ADP + H(+) + dimyristoyl phosphatidic acid [cytoplasm]. Genes: dgkA
- GTP amine hydrolysis (spontaneous) (GTPHs): GTP + H(+) + H2O => XTP + NH4(+) [cytoplasm]. Genes: s0001
- Malonyl-CoA methyltransferase (MALCOAMT): malonyl-CoA + S-adenosyl-L-methionine => S-adenosyl-L-homocysteine + malonyl-CoA methyl ester [cytoplasm]. Genes: bioC
- Methylmalonyl-CoA mutase (MMM): succinyl-CoA => (S)-methylmalonyl-CoA [cytoplasm]. Genes: scpA
- Phytase (periplasm) (PHYTSpp): 1D-myo-inositol hexakisphosphate + 6 H2O => myo-inositol + 6 phosphate [periplasmic space]. Genes: appA
- Ribose 5-phosphate phosphatase (R5PPpp): alpha-D-ribofuranose 5-phosphate + H2O => D-ribose + 2 H(+) + phosphate [periplasmic space]. Genes: phoA or aphA
- Ribose 5-phosphate phosphatase (R5PP): alpha-D-ribofuranose 5-phosphate + H2O => D-ribose + 2 H(+) + phosphate [cytoplasm]. Genes: hxpA or umpH or yidA or ybiV or yqaB
- LPS heptose kinase I (LPS core synthesis) (HEPK1): Heptosyl-heptosyl-kdo2-lipidA + ATP => ADP + H(+) + phospho-heptosyl-heptosyl-Kdo2-lipidA [cytoplasm]. Genes: waaP
- Adentylate kinase (ITP) (ADK4): ITP + AMP <=> IDP + ADP [cytoplasm]. Genes: adk
- N-Acetyl-D-glucosamine(anhydrous)N-Acetylmuramyl beta -1,4-N-acetylglucosaminidase (AGMH): N-Acetyl-D-glucosamine(anhydrous)N-Acetylmuramic acid + H2O => N-acetyl-D-glucosamine + 1,6-anhydrous-N-Acetylmuramate [cytoplasm]. Genes: nagZ
- Aerobactin reductase (ARBTNR3): 2 Aerobactin + 4a,5-dihydroriboflavin => 2 aerobactin + 2 Fe(2+) + riboflavin [cytoplasm]
- Aerobactin Fe-loading reaction (spontaneous) (ARBTNexs): aerobactin + Fe(3+) => Aerobactin [extracellular region]. Genes: s0001
- D-Carnitine-CoA Ligase (CRNDCAL2): D-Carnitine + CoA + ATP => ADP + (S)-carnitinyl-CoA + phosphate [cytoplasm]. Genes: caiC
- Fructoselysine phosphate deglycase (FRULYSDG): Fructoselysine Phosphate + H2O <=> D-glucose 6-phosphate + L-lysine + H(+) [cytoplasm]. Genes: frlB
- Quinol monooxygenase (Ubiquinol-8) (QMO2): ubiquinol-8 + 2 O2 => 2 superoxide + ubiquinone-8 + 2 H(+) [cytoplasm]. Genes: ygiN
- 4,5-dihydroxy-2,3-pentanedione cyclization (spontaneous) (DHPTDCs2): (S)-4,5-dihydroxypentane-2,3-dione => (2R,4S)-2-methyl-2,4-dihydroxydihydrofuran-3-one [cytoplasm]. Genes: s0001
- Tetrapeptide L,D-carboxypeptidase (periplasm) (4PCPpp): H(+) + L-alanine-D-glutamate-meso-2,6-diaminoheptanedioate-D-alanine + H2O => D-alanine + L-alanyl-gamma-D-glutamyl-meso-2,6-diaminoheptanedioate [periplasmic space]. Genes: mepS
- Tetrapeptide L,D-carboxypeptidase (4PCP): H(+) + L-alanine-D-glutamate-meso-2,6-diaminoheptanedioate-D-alanine + H2O => D-alanine + L-alanyl-gamma-D-glutamyl-meso-2,6-diaminoheptanedioate [cytoplasm]. Genes: ldcA
- N-Acetyl-D-glucosamine(anhydrous)N-Acetylmuramyl-tripeptide amidase (periplasm) (AGM3PApp): H(+) + N-Acetyl-D-glucosamine(anhydrous)N-Acetylmuramyl-tripeptide + H2O => L-alanyl-gamma-D-glutamyl-meso-2,6-diaminoheptanedioate + N-Acetyl-D-glucosamine(anhydrous)N-Acetylmuramic acid [periplasmic space]. Genes: amiA or amiB or amiC or amiD
- N-Acetyl-D-glucosamine(anhydrous)N-Acetylmuramyl-tripeptide amidase (AGM3PA): H(+) + N-Acetyl-D-glucosamine(anhydrous)N-Acetylmuramyl-tripeptide + H2O => L-alanyl-gamma-D-glutamyl-meso-2,6-diaminoheptanedioate + N-Acetyl-D-glucosamine(anhydrous)N-Acetylmuramic acid [cytoplasm]. Genes: ampD
- O16 antigen polymerase (periplasm) (O16AP1pp): 2 O16 antigen undecaprenyl diphosphate + 2 H(+) => undecaprenyl diphosphate + (O16 antigen)x2 undecaprenyl diphosphate [periplasmic space]. Genes: wbbH and wzzB
- O16 antigen polymerase (periplasm) (O16AP2pp): (O16 antigen)x2 undecaprenyl diphosphate + O16 antigen undecaprenyl diphosphate + 2 H(+) => undecaprenyl diphosphate + (O16 antigen)x3 undecaprenyl diphosphate [periplasmic space]. Genes: wbbH and wzzB
- O16 antigen polymerase (periplasm) (O16AP3pp): (O16 antigen)x3 undecaprenyl diphosphate + O16 antigen undecaprenyl diphosphate + 2 H(+) => (O16 antigen)x4 undecaprenyl diphosphate + undecaprenyl diphosphate [periplasmic space]. Genes: wbbH and wzzB
- O16 anitgen (x4) ligase (periplasm) (O16A4Lpp): (O16 antigen)x4 undecaprenyl diphosphate + Core oligosaccharide lipid A => undecaprenyl diphosphate + (O16 antigen)x4 core oligosaccharide lipid A [periplasmic space]. Genes: waaL
- Glycolate oxidase (GLYCTO3): MK-8 + glycolate => Menaquinol 8 + glyoxylate [cytoplasm]. Genes: glcD and glcE and glcF
- Malate dehydrogenase (menaquinone 8 as acceptor) (MDH3): (S)-malate + MK-8 => Menaquinol 8 + oxaloacetate [cytoplasm]. Genes: mqo
- (2R,4S)-2-methyl-2,3,3,4-tetrahydroxytetrahydrofuran synthesis (spontaneous) (MTHTHFSs): (2R,4S)-2-methyl-2,4-dihydroxydihydrofuran-3-one + H2O => (2R,4S)-2-methyltetrahydrofuran-2,3,3,4-tetrol [cytoplasm]. Genes: s0001
- NADH dehydrogenase (menaquinone-8 & 0 protons) (NADH10): NADH + MK-8 + H(+) => NAD(+) + Menaquinol 8 [cytoplasm]. Genes: yieF or kefF or wrbA or ndh
- NADPH Quinone Reductase (Menaquinone-8) (NADPHQR3): MK-8 + NADPH + H(+) => NADP(+) + Menaquinol 8 [cytoplasm]. Genes: mdaB
- 2-Octaprenylphenol hydroxylase (anaerobic) (OPHHX3): NAD(+) + 2-Octaprenylphenol + 2 ATP + 3 H2O => 2 ADP + NADH + 2-Octaprenyl-6-hydroxyphenol + 3 H(+) + 2 phosphate [cytoplasm]
- Lacaldehyde reductase (S-propane-1,2-diol forming) (LCARSyi): NADPH + (S)-lactaldehyde => (S)-propane-1,2-diol + NADP(+) [cytoplasm]. Genes: yahK
- Selenate reductase (SELR): Menaquinol 8 + selenate => selenite + MK-8 + H2O [cytoplasm]. Genes: ynfE and ynfF and ynfG and ynfH
- L-allo-Threonine Aldolase (THRA2): L-allo-threonine => glycine + acetaldehyde [cytoplasm]. Genes: glyA or ltaE
- 2-Octaprenylphenol hydroxylase (NADPH) (OPHHXy): 2-Octaprenylphenol + NADPH + H(+) + O2 => 2-Octaprenyl-6-hydroxyphenol + NADP(+) + H2O [cytoplasm]. Genes: ubiI
- 2-octaprenyl-6-methoxyphenol hydroxylase (NADPH) (OMPHHXy): 2-Octaprenyl-6-methoxyphenol + NADPH + H(+) + O2 => NADP(+) + 2-Octaprenyl-6-methoxy-1,4-benzoquinol + H2O [cytoplasm]. Genes: ubiH
- Methionine oxidation (spontaneous) (METOX1s): H2O2 + L-methionine => L-methionine (S)-S-oxide + H2O [cytoplasm]. Genes: s0001
- Methionine oxidation 2 (spontaneous) (METOX2s): H2O2 + L-methionine => L-methionine (R)-S-oxide + H2O [cytoplasm]. Genes: s0001
- Galactofuranosyltransferase (LPS O16 antigen biosynthesis) (O16GALFT): UDP-alpha-D-galactofuranose + Glucosyl-O-acetyl-rhamanosyl-N-acetylglucosamyl-undecaprenyl diphosphate => UDP + Galactofuranosyl-glucosyl-O-acetyl-rhamanosyl-N-acetylglucosamyl-undecaprenyl diphosphate + H(+) [cytoplasm]. Genes: wbbI
- (L-seryl)adenylate synthase (SERASr): diphosphate + L-seryl-5'-AMP <=> ATP + L-serine [cytoplasm]. Genes: entF
- Trimethylamine N-oxide reductase (menaquinol 8) (TMAOR1): Menaquinol 8 + H(+) + trimethylamine N-oxide => trimethylamine + MK-8 + H2O [cytoplasm]. Genes: (dmsA and dmsB and dmsC) or (ynfE and ynfF and ynfG and ynfH)
- Phospho-L-tyrosine phosphatase (periplasmic) (TYRPpp): 4-O-phospho-L-tyrosine + H2O => L-tyrosine + phosphate [periplasmic space]. Genes: aphA
- Glucosyltransferase I (LPS O16 antigen biosynthesis) (O16GLCT1): UDP-alpha-D-glucose + O-acetyl-rhamanosyl-N-acetylglucosamyl-undecaprenyl diphosphate => UDP + Glucosyl-O-acetyl-rhamanosyl-N-acetylglucosamyl-undecaprenyl diphosphate + H(+) [cytoplasm]. Genes: wbbK
- Glucosyltransferase II (LPS O16 antigen biosynthesis) (O16GLCT2): UDP-alpha-D-glucose + Galactofuranosyl-glucosyl-O-acetyl-rhamanosyl-N-acetylglucosamyl-undecaprenyl diphosphate => UDP + O16 antigen undecaprenyl diphosphate + H(+) [cytoplasm]
- Enterochelin synthase (ENTCS): 3 L-seryl-5'-AMP + 3 2,3-dihydroxybenzoyl-5'-AMP => 6 AMP + enterobactin [cytoplasm]. Genes: entD
- Maltodextrin glucosidase (maltotetraose) (MLTG2): alpha-maltotetraose + H2O => D-glucose + alpha-maltotriose [cytoplasm]. Genes: malZ
- Rhamanosyl-N-acetylglucosamyl-undecaprenyl diphosphate O-acetyltransferase (LPS O16 antigen biosynthesis) (O16AT): acetyl-CoA + Rhamanosyl-N-acetylglucosamyl-undecaprenyl diphosphate => CoA + O-acetyl-rhamanosyl-N-acetylglucosamyl-undecaprenyl diphosphate [cytoplasm]. Genes: wbbJ
- Molybdopterin cytidine dinucleotide synthase (MOCDS): CTP + Mo-molybdopterin => diphosphate + Mo-molybdopterin cytosine dinucleotide [cytoplasm]. Genes: mocA
- L-alanyl-gamma-D-glutamyl-meso-diaminopimelate hydrolase (LADGMDH): L-alanyl-gamma-D-glutamyl-meso-2,6-diaminoheptanedioate + H2O => H(+) + L-alanyl-D-glutamate + meso-2,6-diaminopimelate [cytoplasm]. Genes: mpaA
- Quinol monooxygenase (menaquinol 8) (QMO3): Menaquinol 8 + 2 O2 => 2 superoxide + MK-8 + 2 H(+) [cytoplasm]. Genes: ygiN
- FMNH2-dependent monooxygenase (ethanesulfonate) (FDMO3): FMNH2 + H(+) + ethane-1-sulfonate + O2 => FMN + sulfite + acetaldehyde + H2O [cytoplasm]. Genes: ssuD
- FMNH2-dependent monooxygenase (sulfoacetate) (FDMO6): FMNH2 + sulfoacetate + H(+) + O2 => FMN + glyoxylate + sulfite + H2O [cytoplasm]. Genes: ssuD
- 2-dehydro-L-gulonate reductase (NADH) (2DGULRx): 2-Dehydro-L-gulonate + NADH => L-idonate + NAD(+) [cytoplasm]. Genes: ghrB
- 2-dehydro-L-gulonate reductase (NADPH) (2DGULRy): 2-Dehydro-L-gulonate + NADPH => L-idonate + NADP(+) [cytoplasm]. Genes: ghrB
- Aldose reductase (acetol) (ALR4x): NADH + hydroxyacetone => (R)-Propane-1,2-diol + NAD(+) [cytoplasm]. Genes: gldA
- L-aspartate oxidase (ASPO3): L-aspartate + ubiquinone-8 => ubiquinol-8 + Iminoaspartate + H(+) [cytoplasm]. Genes: nadB
- L-aspartate oxidase (ASPO4): L-aspartate + MK-8 => Menaquinol 8 + Iminoaspartate + H(+) [cytoplasm]. Genes: nadB
- Dihydroorotic acid (menaquinone-8) (DHORD5): (S)-dihydroorotate + MK-8 => Menaquinol 8 + orotate [cytoplasm]. Genes: pyrD
- Dimethyl sulfoxide reductase (Menaquinol 8) (DMSOR1): Menaquinol 8 + dimethyl sulfoxide => MK-8 + dimethyl sulfide + H2O [cytoplasm]. Genes: (dmsA and dmsB and dmsC) or (ynfE and ynfF and ynfG and ynfH)
- Fumarate reductase (FRD2): Menaquinol 8 + fumarate => MK-8 + succinate [cytoplasm]. Genes: frdA and frdB and frdC and frdD
- Glycerol-3-phosphate dehydrogenase (menaquinone-8) (G3PD6): MK-8 + sn-glycerol 3-phosphate => Menaquinol 8 + dihydroxyacetone phosphate [cytoplasm]. Genes: glpA and glpB and glpC
- 2-acyl-glycerophospho-ethanolamine acyltransferase (n-C12:0) (2AGPEAT120): ATP + 2-dodecanoyl-sn-glycero-3-phosphoethanolamine + dodecanoate => diphosphate + AMP + 1,2-didodecanoyl-sn-glycero-3-phosphoethanolamine [cytoplasm]. Genes: aas
- 2-acyl-glycerophospho-ethanolamine acyltransferase (n-C14:0) (2AGPEAT140): ATP + tetradecanoate + PE(0:0/14:0) => diphosphate + AMP + Phosphatidylethanolamine (ditetradecanoyl, n-C14:0) [cytoplasm]. Genes: aas
- 2-acyl-glycerophospho-ethanolamine acyltransferase (n-C14:1) (2AGPEAT141): (9E)-tetradecenoic acid + 2-Acyl-sn-glycero-3-phosphoethanolamine (n-C14:1) + ATP => diphosphate + AMP + Phosphatidylethanolamine (ditetradec-7-enoyl, n-C14:1) [cytoplasm]. Genes: aas
- 2-acyl-glycerophospho-ethanolamine acyltransferase (n-C16:1) (2AGPEAT161): (9Z)-hexadecenoate + ATP + 2-Acyl-sn-glycero-3-phosphoethanolamine (n-C16:1) => diphosphate + AMP + Phosphatidylethanolamine (dihexadec-9enoyl, n-C16:1) [cytoplasm]. Genes: aas
- 2-acyl-glycerophospho-ethanolamine acyltransferase (n-C18:1) (2AGPEAT181): (9Z)-octadecenoate + ATP + 2-Acyl-sn-glycero-3-phosphoethanolamine (n-C18:1) => diphosphate + AMP + Phosphatidylethanolamine (dioctadec-11-enoyl, n-C18:1) [cytoplasm]. Genes: aas
- 2-acyl-glycerophospho-glycerol acyltransferase (n-C12:0) (2AGPGAT120): ATP + 2-Acyl-sn-glycero-3-phosphoglycerol (n-C12:0) + dodecanoate => diphosphate + AMP + dilauroyl phosphatidylglycerol [cytoplasm]. Genes: aas
- 2-acyl-glycerophospho-glycerol acyltransferase (n-C14:0) (2AGPGAT140): ATP + 2-tetradecanoyl-sn-glycero-3-phospho-(1'-sn-glycerol) + tetradecanoate => diphosphate + AMP + Phosphatidylglycerol (ditetradecanoyl, n-C14:0) [cytoplasm]. Genes: aas
- 2-acyl-glycerophospho-glycerol acyltransferase (n-C14:1) (2AGPGAT141): (9E)-tetradecenoic acid + ATP + 2-Acyl-sn-glycero-3-phosphoglycerol (n-C14:1) => diphosphate + AMP + Phosphatidylglycerol (ditetradec-7-enoyl, n-C14:1) [cytoplasm]. Genes: aas
- 2-acyl-glycerophospho-glycerol acyltransferase (n-C16:0) (2AGPGAT160): hexadecanoate + ATP + 2-hexadecanoyl-sn-glycero-3-phospho-(1'-sn-glycerol) => diphosphate + AMP + dipalmitoyl phosphatidylglycerol [cytoplasm]. Genes: aas
- 2-acyl-glycerophospho-glycerol acyltransferase (n-C16:1) (2AGPGAT161): (9Z)-hexadecenoate + ATP + 2-Acyl-sn-glycero-3-phosphoglycerol (n-C16:1) => diphosphate + AMP + Phosphatidylglycerol (dihexadec-9-enoyl, n-C16:1) [cytoplasm]. Genes: aas
- 2-acyl-glycerophospho-glycerol acyltransferase (n-C18:0) (2AGPGAT180): ATP + octadecanoate + 2-Acyl-sn-glycero-3-phosphoglycerol (n-C18:0) => diphosphate + AMP + distearoyl phosphatidylglycerol [cytoplasm]. Genes: aas
- 2-acyl-glycerophospho-glycerol acyltransferase (n-C18:1) (2AGPGAT181): (9Z)-octadecenoate + ATP + 2-Acyl-sn-glycero-3-phosphoglycerol (n-C18:1) => diphosphate + AMP + Phosphatidylglycerol (dioctadec-11-enoyl, n-C18:1) [cytoplasm]. Genes: aas
- 2-Dehydro-L-gulonate reductase to gluconate (NADH) (2DGULRGx): 2-Dehydro-L-gulonate + NADH => D-gluconate + NAD(+) [cytoplasm]. Genes: ghrB
- 2-Dehydro-L-gulonate reductase to gluconate (NADPH) (2DGULRGy): 2-Dehydro-L-gulonate + NADPH => D-gluconate + NADP(+) [cytoplasm]. Genes: ghrB
- Acyl-[acyl-carrier-protein] synthetase (n-C16:1) (AACPS4): (9Z)-hexadecenoate + ATP + acyl carrier protein => diphosphate + AMP + Cis-hexadec-9-enoyl-[acyl-carrier protein] (n-C16:1) [cytoplasm]. Genes: aas and acpP
- Acyl-[acyl-carrier-protein] synthetase (n-C18:1) (AACPS5): (9Z)-octadecenoate + ATP + acyl carrier protein => diphosphate + AMP + Cis-octadec-11-enoyl-[acyl-carrier protein] (n-C18:1) [cytoplasm]. Genes: aas and acpP
- Alpha-amylase (periplasm) (AAMYLpp): 1,4-alpha-D-glucan => alpha-maltohexaose [periplasmic space]. Genes: malS
- Alpha-amylase (AAMYL): 1,4-alpha-D-glucan => alpha-maltohexaose [cytoplasm]. Genes: amyA
- Acyl-(acyl carrier protein):phosphate acyltransferase (C12:0) (ACPPAT120): Dodecanoyl-[acyl-carrier protein] + phosphate => acyl carrier protein + Dodecanoly-phosphate (n-C12:0) [cytoplasm]. Genes: acpP and plsX
- Acyl-(acyl carrier protein):phosphate acyltransferase (C14:0) (ACPPAT140): myristoyl-[acyl-carrier protein] + phosphate => acyl carrier protein + Tetradecanoyl-phosphate (n-C14:0) [cytoplasm]. Genes: acpP and plsX
- Acyl-(acyl carrier protein):phosphate acyltransferase (C14:1) (ACPPAT141): Cis-tetradec-7-enoyl-[acyl-carrier protein] (n-C14:1) + phosphate => acyl carrier protein + Tetradecanoyl-phosphate (n-C14:1) [cytoplasm]. Genes: acpP and plsX
- Acyl-(acyl carrier protein):phosphate acyltransferase (C16:0) (ACPPAT160): palmitoyl-[acyl-carrier protein] + phosphate => acyl carrier protein + Hexadecanoyl-phosphate (n-C16:0) [cytoplasm]. Genes: acpP and plsX
- Acyl-(acyl carrier protein):phosphate acyltransferase (C16:1) (ACPPAT161): Cis-hexadec-9-enoyl-[acyl-carrier protein] (n-C16:1) + phosphate => acyl carrier protein + Hexadecanoyl-phosphate (n-C16:1) [cytoplasm]. Genes: acpP and plsX
- Acyl-(acyl carrier protein):phosphate acyltransferase (C18:0) (ACPPAT180): Octadecanoyl-ACP (n-C18:0ACP) + phosphate => acyl carrier protein + Octadecanoyl-phosphate (n-C18:0) [cytoplasm]. Genes: acpP and plsX
- Acyl-(acyl carrier protein):phosphate acyltransferase (C18:1) (ACPPAT181): Cis-octadec-11-enoyl-[acyl-carrier protein] (n-C18:1) + phosphate => acyl carrier protein + Octadecanoyl-phosphate (n-C18:1) [cytoplasm]. Genes: acpP and plsX
- Apolipoprotein N-acyltransferase (phosphatidylglycerol, periplasm) (ALPATG160pp): dipalmitoyl phosphatidylglycerol + apolipoprotein => 2-hexadecanoyl-sn-glycero-3-phospho-(1'-sn-glycerol) + Lipoprotein [periplasmic space]. Genes: lnt and lpp
- Acyl-phosphate:glycerol-3-phosphate acyltransferase (C12:0) (APG3PAT120): sn-glycerol 3-phosphate + Dodecanoly-phosphate (n-C12:0) => 1-dodecanoyl-sn-glycerol 3-phosphate + phosphate [cytoplasm]. Genes: plsY
- Acyl-phosphate:glycerol-3-phosphate acyltransferase (C14:0) (APG3PAT140): sn-glycerol 3-phosphate + Tetradecanoyl-phosphate (n-C14:0) => 1-tetradecanoyl-sn-glycerol 3-phosphate + phosphate [cytoplasm]. Genes: plsY
- Acyl-phosphate:glycerol-3-phosphate acyltransferase (C14:1) (APG3PAT141): sn-glycerol 3-phosphate + Tetradecanoyl-phosphate (n-C14:1) => 1-(7Z-tetradecenoyl)-sn-glycero-3-phosphate(2-) + phosphate [cytoplasm]. Genes: plsY
- Acyl-phosphate:glycerol-3-phosphate acyltransferase (C16:0) (APG3PAT160): sn-glycerol 3-phosphate + Hexadecanoyl-phosphate (n-C16:0) => 1-hexadecanoyl-sn-glycero-3-phosphate + phosphate [cytoplasm]. Genes: plsY
- Acyl-phosphate:glycerol-3-phosphate acyltransferase (C16:1) (APG3PAT161): sn-glycerol 3-phosphate + Hexadecanoyl-phosphate (n-C16:1) => 1-hexadec-9-enoyl-sn-glycerol 3-phosphate + phosphate [cytoplasm]. Genes: plsY
- Acyl-phosphate:glycerol-3-phosphate acyltransferase (C18:0) (APG3PAT180): sn-glycerol 3-phosphate + Octadecanoyl-phosphate (n-C18:0) => 1-octadecanoyl-sn-glycero-3-phosphate + phosphate [cytoplasm]. Genes: plsY
- Acyl-phosphate:glycerol-3-phosphate acyltransferase (C18:1) (APG3PAT181): sn-glycerol 3-phosphate + Octadecanoyl-phosphate (n-C18:1) => 1-(11E-octadecenoyl)-sn-glycero-3-phosphate + phosphate [cytoplasm]. Genes: plsY
- Acylphosphatase (C12:0) (APH120): Dodecanoly-phosphate (n-C12:0) + H2O => dodecanoate + phosphate [cytoplasm]. Genes: yccX
- Acylphosphatase (C14:0) (APH140): Tetradecanoyl-phosphate (n-C14:0) + H2O => tetradecanoate + phosphate [cytoplasm]. Genes: yccX
- Acylphosphatase (C14:1) (APH141): Tetradecanoyl-phosphate (n-C14:1) + H2O => (9E)-tetradecenoic acid + phosphate [cytoplasm]. Genes: yccX
- Acylphosphatase (C16:0) (APH160): Hexadecanoyl-phosphate (n-C16:0) + H2O => hexadecanoate + phosphate [cytoplasm]. Genes: yccX
- Acylphosphatase (C16:1) (APH161): Hexadecanoyl-phosphate (n-C16:1) + H2O => (9Z)-hexadecenoate + phosphate [cytoplasm]. Genes: yccX
- Acylphosphatase (C18:0) (APH180): Octadecanoyl-phosphate (n-C18:0) + H2O => octadecanoate + phosphate [cytoplasm]. Genes: yccX
- Acylphosphatase (C18:1) (APH181): Octadecanoyl-phosphate (n-C18:1) + H2O => (9Z)-octadecenoate + phosphate [cytoplasm]. Genes: yccX
- Bis-molybdopterin guanine dinucleotide synthase (single GDP) (BMOGDS1): Bis-molybdenum cofactor + GTP => diphosphate + Bis-molybdopterin mono-guanine dinucleotide [cytoplasm]. Genes: mobA or (mobA and mobB)
- Bis-molybdopterin guanine dinucleotide synthase (BMOGDS2): GTP + Bis-molybdopterin mono-guanine dinucleotide => diphosphate + Bis-molybdopterin guanine dinucleotide [cytoplasm]. Genes: mobA or (mobA and mobB)
- Biotin sulfoxide reductase (BSORx): NADH + H(+) + biotinate sulfoxide => NAD(+) + biotin + H2O [cytoplasm]. Genes: bisC
- Biotin sulfoxide reductase (BSORy): NADPH + H(+) + biotinate sulfoxide => NADP(+) + biotin + H2O [cytoplasm]. Genes: bisC
- Biotin synthase (BTS5): (4R,5S)-dethiobiotin + [2Fe-2S](2+) + S-adenosyl-L-methionine => 5'-deoxyadenosine + biotin + [2Fe-1S] desulfurated iron-sulfur cluster + L-methionine [cytoplasm]. Genes: bioB
- Tungsten bispterin guanine dinucleotide synthase (single GDP) (BWCOGDS1): GTP + Tungsten bispterin cofactor => diphosphate + Tungsten bispterin cofactor mono-guanine dinucleotide [cytoplasm]. Genes: mobA or (mobA and mobB)
- Tungsten bispterin guanine dinucleotide synthase (BWCOGDS2): GTP + Tungsten bispterin cofactor mono-guanine dinucleotide => diphosphate + Tungsten bispterin cofactor guanine dinucleotide [cytoplasm]. Genes: mobA or (mobA and mobB)
- 3,5-cyclic-nucleotide phosphodiesterase (CDGUNPD): Cyclic diguanosine monophosphate + H2O => 5'-phosphoguanylyl(3'->5')guanosine [cytoplasm]. Genes: dosP or pdeF or pdeH or pdeL or pdeR
- Cardiolipin hydrolase (periplasm, n-C12:0) (CLPNH120pp): H(+) + Cardiolipin (tetradodecanoyl, n-C12:0) + H2O => dilauroyl phosphatidylglycerol + 1,2-didodecanoyl-sn-glycerol 3-phosphate [periplasmic space]
- Cardiolipin hydrolase (periplasm, n-C14:0) (CLPNH140pp): Cardiolipin (tetratetradecanoyl, n-C14:0) + H2O => Phosphatidylglycerol (ditetradecanoyl, n-C14:0) + H(+) + dimyristoyl phosphatidic acid [periplasmic space]
- Cardiolipin hydrolase (periplasm, n-C14:1) (CLPNH141pp): Cardiolipin (tetratetradec-7-enoyl, n-C14:1) + H2O => Phosphatidylglycerol (ditetradec-7-enoyl, n-C14:1) + 1,2-ditetradec-7-enoyl-sn-glycerol 3-phosphate [periplasmic space]
- Cardiolipin hydrolase (periplasm, n-C16:1) (CLPNH161pp): Cardiolipin (tetrahexadec-9-enoyl, n-C16:1) + H2O => Phosphatidylglycerol (dihexadec-9-enoyl, n-C16:1) + 1,2-dihexadec-9-enoyl-sn-glycerol 3-phosphate [periplasmic space]
- Cardiolipin hydrolase (periplasm, n-C18:0) (CLPNH180pp): 2 H(+) + Cardiolipin (tetraoctadecanoyl, n-C18:0) + H2O => 3-(Phosphonooxy)-1,2-propanediyl dioctadecanoate + distearoyl phosphatidylglycerol [periplasmic space]
- Cardiolipin hydrolase (periplasm, n-C18:1) (CLPNH181pp): Cardiolipin (tetraoctadec-11-enoyl, n-C18:1) + H2O => Phosphatidylglycerol (dioctadec-11-enoyl, n-C18:1) + 1,2-dioctadec-11-enoyl-sn-glycerol 3-phosphate [periplasmic space]
- Cardiolipin synthase (periplasmic, n-C12:0) (CLPNS120pp): 2 dilauroyl phosphatidylglycerol <=> 2 H(+) + Cardiolipin (tetradodecanoyl, n-C12:0) + glycerol [periplasmic space]. Genes: clsA or clsB
- Cardiolipin synthase (periplasmic, n-C14:0) (CLPNS140pp): 2 Phosphatidylglycerol (ditetradecanoyl, n-C14:0) <=> Cardiolipin (tetratetradecanoyl, n-C14:0) + glycerol [periplasmic space]. Genes: clsA or clsB
- Cardiolipin synthase (periplasmic, n-C14:1) (CLPNS141pp): 2 Phosphatidylglycerol (ditetradec-7-enoyl, n-C14:1) <=> Cardiolipin (tetratetradec-7-enoyl, n-C14:1) + glycerol [periplasmic space]. Genes: clsA or clsB
- Cardiolipin synthase (periplasmic, n-C16:1) (CLPNS161pp): Cardiolipin (tetrahexadec-9-enoyl, n-C16:1) + glycerol <=> 2 Phosphatidylglycerol (dihexadec-9-enoyl, n-C16:1) [periplasmic space]. Genes: clsA or clsB
- Cardiolipin synthase (periplasmic, n-C18:0) (CLPNS180pp): 2 distearoyl phosphatidylglycerol <=> 2 H(+) + Cardiolipin (tetraoctadecanoyl, n-C18:0) + glycerol [periplasmic space]. Genes: clsA or clsB
- Cardiolipin synthase (periplasmic, n-C18:1) (CLPNS181pp): 2 Phosphatidylglycerol (dioctadec-11-enoyl, n-C18:1) <=> Cardiolipin (tetraoctadec-11-enoyl, n-C18:1) + glycerol [periplasmic space]. Genes: clsA or clsB
- Lipid A core kinase (periplasm) (COLIPAKpp): undecaprenyl diphosphate + Core oligosaccharide lipid A => Core oligosaccharide lipid A diphosphate + Undecaprenyl phosphate [periplasmic space]. Genes: lpxT
- Crotonobetaine-CoA Ligase (CTBTCAL2): CoA + Crotonobetaine + ATP => ADP + crotonobetainyl-CoA + phosphate [cytoplasm]. Genes: caiC
- Diacylglycerol kinase (n-C18:0) (DAGK180): ATP + H(+) + 1,2-dioctadecanoylglycerol => ADP + 3-(Phosphonooxy)-1,2-propanediyl dioctadecanoate [cytoplasm]. Genes: dgkA
- Diguanylate cyclase (DGUNC): 2 GTP => 2 diphosphate + Cyclic diguanosine monophosphate [cytoplasm]. Genes: dgcM or dgcP or dgcT or dgcZ or dosC
- Dihydromonapterin reductase (DHMPTR): NADPH + Dihydromonapterin => Tetrahydromonapterin + NADP(+) [cytoplasm]. Genes: folM
- 2,5-diketo-D-gluconate reductase (NADH) (DKGLCNR2x): NADH + H(+) + 2,5-didehydro-D-gluconate => NAD(+) + 5-dehydro-D-gluconate [cytoplasm]. Genes: ghrB
- Dimethyl sulfoxide reductase (Demethylmenaquinol 8) (DMSOR2): 2-demethylmenaquinol-8 + dimethyl sulfoxide => 2-demethylmenaquinone-8 + dimethyl sulfide + H2O [cytoplasm]. Genes: dmsA and dmsB and dmsC
- DsbC:glutathione thiotransferase (DSBCGT): 2 glutathione + Protein disulfide isomerase II (oxidized) => Protein disulfide isomerase II (reduced) + glutathione disulfide [periplasmic space]. Genes: dsbC
- DsbG:glutathione thiotransferase (DSBGGT): 2 glutathione + Periplasmic disulfide isomerase/thiol-disulphide oxidase (oxidized) => Periplasmic disulfide isomerase/thiol-disulphide oxidase (reduced) + glutathione disulfide [periplasmic space]. Genes: dsbG
- D-serine dehydrogenase (DSERDHr): NADP(+) + D-serine <=> NADPH + H(+) + 2-aminomalonate semialdehyde [cytoplasm]. Genes: ydfG
- Enterobacterial common antigen polymerase (periplasm) (ECAP1pp): 2 Undecaprenyl-diphospho N-acetylglucosamine-N-acetylmannosaminuronate-N-acetamido-4,6-dideoxy-D-galactose + 2 H(+) => (enterobacterial common antigen)x2 undecaprenyl-diphosphate + undecaprenyl diphosphate [periplasmic space]. Genes: wzyE and wzzE
- Endotoxin Synthesis (palmitoleoyl ACP) (EDTXS3): alpha-Kdo-(2->4)-alpha-Kdo-(2->6)-lipid IVA (E. coli) + Cis-hexadec-9-enoyl-[acyl-carrier protein] (n-C16:1) => acyl carrier protein + KDO(2)-lipid IV(A) with palmitoleoyl [cytoplasm]. Genes: lpxP
- Endotoxin Synthesis (myristoyl transferase) (EDTXS4): myristoyl-[acyl-carrier protein] + KDO(2)-lipid IV(A) with palmitoleoyl => acyl carrier protein + Cold adapted KDO(2)-lipid (A) [cytoplasm]. Genes: lpxM
- D-fructose 6-phosphate phosphatase (F6PP): beta-D-fructose 6-phosphate + H2O => beta-D-fructose + phosphate [cytoplasm]. Genes: hxpA or yigL or yidA or ybiV or yqaB
- Fatty-acid-CoA thioesterase (tetradecenoate) (FACOAE141): a tetradecenoyl-CoA (n-C14:1CoA) + H2O => (9E)-tetradecenoic acid + CoA + H(+) [cytoplasm]. Genes: tesB
- Fe-enterobactin reduction (Fe(III)-unloading) (FEENTERR1): FADH2 + 2 Fe-enterobactin => FAD + 2 Fe(2+) + 2 enterobactin [cytoplasm]
- Fe-enterobactin reduction (Fe(III)-unloading) (FEENTERR2): FMNH2 + 2 Fe-enterobactin => FMN + 2 Fe(2+) + 2 enterobactin [cytoplasm]
- Fe-enterobactin reduction (Fe(III)-unloading) (FEENTERR3): 4a,5-dihydroriboflavin + 2 Fe-enterobactin => 2 Fe(2+) + riboflavin + 2 enterobactin [cytoplasm]
- Enterobactin Fe(III) binding (spontaneous) (FEENTERexs): Fe(3+) + enterobactin => Fe-enterobactin [extracellular region]. Genes: s0001
- Iron-sulfur cluster damage (peroxide, spontaneous) (FESD1s): 2 [4Fe-4S](2+) cluster + H2O2 => 2 Fe(3+) + 2 [3Fe-4S] damaged iron-sulfur cluster + 2 H2O [cytoplasm]. Genes: s0001
- Iron-sulfur cluster damage (nitrous oxide, spontaneous) (FESD2s): 2 nitric oxide + 2 [4Fe-4S](2+) cluster => 2 Fe(3+) + 2 [3Fe-4S] damaged iron-sulfur cluster + nitrous oxide + H2O [cytoplasm]. Genes: s0001
- Iron-sulfur cluster repair (FESR): Fe(2+) + [3Fe-4S] damaged iron-sulfur cluster => [4Fe-4S](2+) cluster [cytoplasm]. Genes: ytfE
- Flavodoxin reductase (NADPH) (FLDR2): 2 NAD(+) + NADPH => 2 NADH + NADP(+) [cytoplasm]. Genes: (fpr and fldA) or (fpr and fldB)
- Fructoselysine Kinase (FRULYSK): ATP + N(6)-(D-fructosyl)-L-lysine => ADP + Fructoselysine Phosphate [cytoplasm]. Genes: frlD
